Pathway: Benzoate degradation - Parabacteroides merdae
KEGG pathway pmer00362
Organism: Parabacteroides merdae (Prokaryotes > Bacteria > Bacteroidota > Parabacteroides)
Derived from the reference map by orthology, which does not show that the pathway is active here.
Class: Metabolism > Xenobiotics biodegradation and metabolism

[Reactions]
  2-Carboxy-2,5-dihydro-5-oxofuran-2-acetate <=> 2-Oxo-2,3-dihydrofuran-5-acetate. 2-Carboxy-2,5-dihydro-5-oxofuran-2-acetate <=> 2-Oxo-2,3-dihydrofuran-5-acetate + CO2 (R03470, EC 4.1.1.44). Catalysed by 4-carboxymuconolactone decarboxylase: INE87_00835.
  Glutaconyl-1-CoA => Crotonoyl-CoA. Glutaconyl-1-CoA <=> Crotonoyl-CoA + CO2 (R03028, EC 1.3.8.6, 7.2.4.5). Catalysed by carboxybiotin decarboxylase: gcdB_1 (INE87_01413), gcdB_2 (INE87_02291); glutaconyl-CoA/methylmalonyl-CoA decarboxylase subunit gamma: INE87_01412.
